Riboflavin/FAD biosynthesis in Pseudochrobactrum algeriensis

Genome GCF_018436245.1 (Alphaproteobacteria); 8 of 12 orthologous groups present.

- ribA, GTP cyclohydrolase II (COG0807; EC 3.5.4.25): KHQ09_RS05785 (WP_075654473.1, 368 aa)
  GTP + 4 H2O = 2,5-diamino-6-hydroxy-4-(5-phosphoribosylamino)-pyrimidine + formate + 2 phosphate + 3 H(+)
- ArfB, 2-amino-5-formylamino-6-ribosylaminopyrimidin-4-one 5'-monophosphate deformylase (COG1402; EC 3.5.1.102): KHQ09_RS04600 (WP_213596641.1, 235 aa), KHQ09_RS14010 (WP_238481745.1, 254 aa)
  2-amino-5-formylamino-6-(5-phospho-D-ribosylamino)pyrimidin-4(3H)-one + H2O = 2,5-diamino-6-(1-D-ribosylamino)pyrimidin-4(3H)-one 5'-phosphate + formate + H(+)
- RibD1, Diaminohydroxyphosphoribosylaminopyrimidine deaminase (COG0117; EC 3.5.4.26): KHQ09_RS07620 (WP_022710483.1, 390 aa)
  2,5-diamino-6-hydroxy-4-(5-phosphoribosylamino)-pyrimidine + H2O + H(+) = 5-amino-6-(5-phospho-D-ribosylamino)uracil + NH4(+)
- RibD2, 5-amino-6-(5-phosphoribosylamino)uracil reductase (COG1985; EC 1.1.1.193): KHQ09_RS07620 (WP_022710483.1, 390 aa)
  5-amino-6-(5-phospho-D-ribitylamino)uracil + NADP(+) = 5-amino-6-(5-phospho-D-ribosylamino)uracil + NADPH + H(+)
- RibB, 3,4-dihydroxy-2-butanone 4-phosphate synthase (COG0108; EC 4.1.99.12): KHQ09_RS05785 (WP_075654473.1, 368 aa)
  D-ribulose 5-phosphate = (2S)-2-hydroxy-3-oxobutyl phosphate + formate + H(+)
- RibE, 6,7-dimethyl-8-ribityllumazine synthase (COG0054; EC 2.5.1.78): KHQ09_RS05480 (WP_213596877.1, 156 aa), KHQ09_RS07635 (WP_028233523.1, 153 aa)
  (2S)-2-hydroxy-3-oxobutyl phosphate + 5-amino-6-(D-ribitylamino)uracil = 6,7-dimethyl-8-(1-D-ribityl)lumazine + phosphate + 2 H2O + H(+)
- RibC, Riboflavin synthase (COG0307; EC 2.5.1.9): KHQ09_RS07625 (WP_075655652.1, 202 aa)
  2 6,7-dimethyl-8-(1-D-ribityl)lumazine + H(+) = 5-amino-6-(D-ribitylamino)uracil + riboflavin
- RibF1, FAD synthase (COG0196; EC 2.7.7.2): KHQ09_RS05375 (WP_151158945.1, 340 aa)
  FMN + ATP + H(+) = FAD + diphosphate
Not found in this genome: gch3 (COG2429), RibCA (COG1731), RifK (COG1339), RibL (COG0615)
